Alanine, aspartate and glutamate metabolism - Babylonia areolata (ivory shell)
KEGG pathway barl00250
Organism: Babylonia areolata (ivory shell) (Eukaryotes > Animals > other Protostomes > Mollusks)
Genes are placed on KEGG's reference pathway by orthology. The organism may not use every step.
Only part of this genome's gene assignments is listed here.
Class: Metabolism > Amino acid metabolism

## GABA (gamma-Aminobutyrate) shunt (module M00027, complete in this genome)
1) L-Glutamate => 4-Aminobutanoate. L-Glutamate <=> 4-Aminobutanoate + CO2 (R00261, EC 4.1.1.15). Catalysed by glutamate decarboxylase: 143276419.
2) 4-Aminobutanoate <=> Succinate semialdehyde. 4-Aminobutanoate + 2-Oxoglutarate <=> Succinate semialdehyde + L-Glutamate (R01648, EC 2.6.1.19). Catalysed by 4-aminobutyrate aminotransferase / (S)-3-amino-2-methylpropionate transaminase: 143284680.
3) Succinate semialdehyde => Succinate. Succinate semialdehyde + NAD+ + H2O <=> Succinate + NADH + H+ (R00713, EC 1.2.1.24). Catalysed by succinate-semialdehyde dehydrogenase: 143284608.

## Further reactions
* L-Glutamine + 2-Oxoglutarate => L-Glutamate. 2 L-Glutamate + NAD+ <=> L-Glutamine + 2-Oxoglutarate + NADH + H+ (R00093, EC 1.4.1.14). Catalysed by glutamate synthase (NADH): 143282637.
* L-Glutamine => Ammonia + L-Glutamate. L-Glutamine + H2O <=> L-Glutamate + Ammonia (R00256, EC 3.5.1.2, 6.3.5.5). Catalysed by glutaminase: 143276909; carbamoyl-phosphate synthase / aspartate carbamoyltransferase / dihydroorotase: 143294688.
* Ammonia => Carbamoyl phosphate. 2 ATP + Ammonia + CO2 + H2O <=> 2 ADP + Orthophosphate + Carbamoyl phosphate (R00149, EC 6.3.4.16). Catalysed by carbamoyl-phosphate synthase (ammonia): 143286932.
* L-Glutamine => Carbamoyl phosphate. 2 ATP + L-Glutamine + HCO3- + H2O <=> 2 ADP + Orthophosphate + L-Glutamate + Carbamoyl phosphate (R00575, EC 6.3.5.5). Catalysed by carbamoyl-phosphate synthase / aspartate carbamoyltransferase / dihydroorotase: 143294688.
* 2-Oxoglutaramate => 2-Oxoglutarate. 2-Oxoglutaramate + H2O <=> 2-Oxoglutarate + Ammonia (R00269, EC 3.5.1.3). Catalysed by omega-amidase: 143291590.
* L-Glutamine => 5-Phosphoribosylamine. 5-Phosphoribosylamine + Diphosphate + L-Glutamate <=> L-Glutamine + 5-Phospho-alpha-D-ribose 1-diphosphate + H2O (R01072, EC 2.4.2.14). Catalysed by amidophosphoribosyltransferase: 143298747.
* L-Alanine => Pyruvate. L-Alanine + Glyoxylate <=> Pyruvate + Glycine (R00369, EC 2.6.1.44). Catalysed by alanine-glyoxylate transaminase / (R)-3-amino-2-methylpropionate-pyruvate transaminase: 143285700; alanine-glyoxylate transaminase / serine-glyoxylate transaminase / serine-pyruvate transaminase: 143287439.
* 2-Oxosuccinamate => Oxaloacetate. 2-Oxosuccinamate + H2O <=> Oxaloacetate + Ammonia (R00348, EC 3.5.1.3). Catalysed by omega-amidase: 143291590.
* L-Aspartate <=> Oxaloacetate. L-Aspartate + 2-Oxoglutarate <=> Oxaloacetate + L-Glutamate (R00355, EC 2.6.1.1). Catalysed by aspartate aminotransferase, cytoplasmic: 143293711; aspartate aminotransferase, mitochondrial: 143286049.
* L-Asparagine => L-Aspartate. L-Asparagine + H2O <=> L-Aspartate + Ammonia (R00485, EC 3.5.1.1). Catalysed by L-asparaginase / beta-aspartyl-peptidase: 143281775.
* L-Aspartate => N6-(1,2-Dicarboxyethyl)-AMP. GTP + IMP + L-Aspartate <=> GDP + Orthophosphate + N6-(1,2-Dicarboxyethyl)-AMP (R01135, EC 6.3.4.4). Catalysed by adenylosuccinate synthase: 143280824.
* N6-(1,2-Dicarboxyethyl)-AMP => Fumarate. N6-(1,2-Dicarboxyethyl)-AMP <=> Fumarate + AMP (R01083, EC 4.3.2.2). Catalysed by adenylosuccinate lyase: 143288373.
* L-Aspartate => N-Carbamoyl-L-aspartate. Carbamoyl phosphate + L-Aspartate <=> Orthophosphate + N-Carbamoyl-L-aspartate (R01397, EC 2.1.3.2). Catalysed by carbamoyl-phosphate synthase / aspartate carbamoyltransferase / dihydroorotase: 143294688.
* L-Aspartate => N-(L-Arginino)succinate. ATP + L-Citrulline + L-Aspartate <=> AMP + Diphosphate + N-(L-Arginino)succinate (R01954, EC 6.3.4.5). Catalysed by argininosuccinate synthase: 143289801.
* N-(L-Arginino)succinate => Fumarate. N-(L-Arginino)succinate <=> Fumarate + L-Arginine (R01086, EC 4.3.2.1). Catalysed by argininosuccinate lyase: 143288573.

## Modules complete in this genome
* GABA (gamma-Aminobutyrate) shunt (M00027)
